A KEGG organism pathway
Organism: Camelus dromedarius (Arabian camel) (Eukaryotes > Animals > Mammals > Artiodactyla)
Derived from the reference map by orthology, which does not show that the pathway is active here.

Reaction sequence 1 (genes listed for only part of it)
1. L-Aspartate => Iminoaspartate. L-Aspartate + NAD+ <=> Iminoaspartate + NADH + H+ (R07410, EC 1.4.1.21). Catalysed by aspartate dehydrogenase: ASPDH (105100165). Alternatively: L-Aspartate + NADP+ <=> Iminoaspartate + NADPH + H+ (R07407, EC 1.4.1.21). Catalysed by aspartate dehydrogenase: ASPDH.
2. Iminoaspartate => Quinolinate. Reaction R04292. No gene is listed for this step.
3. Quinolinate => Nicotinate D-ribonucleotide. Nicotinate D-ribonucleotide + Diphosphate + CO2 <=> Quinolinate + 5-Phospho-alpha-D-ribose 1-diphosphate (R03348, EC 2.4.2.19). Catalysed by nicotinate-nucleotide pyrophosphorylase (carboxylating): QPRT (105102744).
4. Nicotinate D-ribonucleotide <=> Deamino-NAD+. ATP + Nicotinate D-ribonucleotide <=> Diphosphate + Deamino-NAD+ (R03005, EC 2.7.7.1, 2.7.7.18). Catalysed by nicotinamide mononucleotide adenylyltransferase: NMNAT1 (105107006), NMNAT3 (105086311), NMNAT2 (105096225).
5. Deamino-NAD+ => NAD+. ATP + Deamino-NAD+ + L-Glutamine + H2O <=> AMP + Diphosphate + NAD+ + L-Glutamate (R00257, EC 6.3.5.1). Catalysed by NAD+ synthase (glutamine-hydrolysing): NADSYN1 (105104564).

Further reactions
  Nicotinate D-ribonucleotide <=> Nicotinate. Nicotinate D-ribonucleotide + Diphosphate + ADP + Orthophosphate <=> Nicotinate + 5-Phospho-alpha-D-ribose 1-diphosphate + ATP + H2O + H+ (R01724, EC 6.3.4.21). Catalysed by nicotinate phosphoribosyltransferase: NAPRT (105105689).
  Nicotinate D-ribonucleotide => Nicotinate D-ribonucleoside. Nicotinate D-ribonucleotide + H2O <=> Nicotinate D-ribonucleoside + Orthophosphate (R03346, EC 3.1.3.5). Catalysed by 5'-nucleotidase: NT5C1A (105103361), NT5C1B (105094619), NT5C2 (105095018), NT5M (105100587), NT5C (105104629), NT5DC4 (105093744); 5'-nucleotidase: NT5E (105089243).
  Nicotinate D-ribonucleoside <=> Nicotinate. Nicotinate D-ribonucleoside + Orthophosphate <=> Nicotinate + alpha-D-Ribose 1-phosphate + H+ (R02295, EC 2.4.2.1). Catalysed by purine-nucleoside phosphorylase: PNP (105097643).
  Nicotinate D-ribonucleoside => Nicotinate D-ribonucleotide. Nicotinate D-ribonucleotide + ADP <=> Nicotinate D-ribonucleoside + ATP (R03347, EC 2.7.1.173). Catalysed by nicotinamide/nicotinate riboside kinase: NMRK1 (105106161), NMRK2 (105105295).
  Deamino-NAD+ => Nicotinate D-ribonucleotide. Deamino-NAD+ + H2O <=> AMP + Nicotinate D-ribonucleotide (R03004, EC 3.6.1.22, 3.6.1.9). Catalysed by ectonucleotide pyrophosphatase/phosphodiesterase family member 1/3: ENPP3 (105096341), ENPP1 (105096342); NAD+ diphosphatase: NUDT12 (105095399), NUDT13 (105092472).
  NAD+ => Nicotinamide. NAD+ + H2O <=> Nicotinamide + ADP-ribose (R00102, EC 3.2.2.6). Catalysed by ADP-ribosyl cyclase 1: CD38 (105098339); ADP-ribosyl cyclase 2: BST1 (105098338); NAD(+) hydrolase SARM1: SARM1 (105088248).
  Nicotinamide => 1-Methylnicotinamide. S-Adenosyl-L-methionine + Nicotinamide + H+ <=> S-Adenosyl-L-homocysteine + 1-Methylnicotinamide (R01269, EC 2.1.1.1). Catalysed by nicotinamide N-methyltransferase: NNMT (105091729).
  1-Methylnicotinamide => N1-Methyl-4-pyridone-5-carboxamide. 1-Methylnicotinamide + Oxygen + H2O <=> N1-Methyl-4-pyridone-5-carboxamide + Hydrogen peroxide + H+ (R04085, EC 1.2.3.1). Catalysed by aldehyde oxidase: 105099168, 105099170, 105099169.
  1-Methylnicotinamide => N1-Methyl-2-pyridone-5-carboxamide. 1-Methylnicotinamide + Oxygen + H2O <=> N1-Methyl-2-pyridone-5-carboxamide + Hydrogen peroxide + H+ (R08408, EC 1.2.3.1). Catalysed by aldehyde oxidase: 105099168, 105099170, 105099169.
  NAD+ => Nicotinamide D-ribonucleotide. NAD+ + H2O <=> AMP + Nicotinamide D-ribonucleotide (R00103, EC 3.6.1.22, 3.6.1.9). Catalysed by ectonucleotide pyrophosphatase/phosphodiesterase family member 1/3: ENPP3, ENPP1; NAD+ diphosphatase: NUDT12, NUDT13.
  Nicotinamide D-ribonucleotide <=> NAD+. ATP + Nicotinamide D-ribonucleotide <=> Diphosphate + NAD+ (R00137, EC 2.7.7.1, 2.7.7.18). Catalysed by nicotinamide mononucleotide adenylyltransferase: NMNAT1, NMNAT3, NMNAT2.
  NAD+ => NADP+. ATP + NAD+ <=> ADP + NADP+ (R00104, EC 2.7.1.23). Catalysed by NAD+ kinase: NADK2 (105086995), NADK (105105558).
  NADP+ => Nicotinamide. NADP+ + Nicotinate <=> Nicotinamide + Nicotinic acid adenine dinucleotide phosphate (R00119, EC 2.4.99.20). Catalysed by ADP-ribosyl cyclase 1: CD38; ADP-ribosyl cyclase 2: BST1.
  NAD+ => Nicotinamide. NAD+ + Histone N6-acetyl-L-lysine + H2O <=> Nicotinamide + Histone-L-lysine + O-Acetyl-ADP-ribose + H+ (R10633, EC 2.3.1.286). Catalysed by NAD-dependent protein deacetylase sirtuin 1: SIRT1 (105093901); NAD-dependent protein deacetylase sirtuin 2: SIRT2 (105093303); NAD-dependent protein deacetylase sirtuin 3: SIRT3 (105105732); NAD-dependent protein deacetylase/lipoamidase sirtuin 4: SIRT4 (105102000); NAD-dependent protein deacetylase sirtuin 5: SIRT5 (105089089); NAD-dependent protein deacetylase sirtuin 6: SIRT6 (105105304); NAD-dependent protein deacetylase sirtuin 7: SIRT7 (105106386).
  NAD+ => Nicotinamide. NAD+ + Protein N6-acetyl-L-lysine + H2O <=> Nicotinamide + Protein lysine + O-Acetyl-ADP-ribose + H+ (R10634, EC 2.3.1.286). Catalysed by NAD-dependent protein deacetylase sirtuin 1: SIRT1; NAD-dependent protein deacetylase sirtuin 2: SIRT2; NAD-dependent protein deacetylase sirtuin 3: SIRT3; NAD-dependent protein deacetylase/lipoamidase sirtuin 4: SIRT4; NAD-dependent protein deacetylase sirtuin 5: SIRT5; NAD-dependent protein deacetylase sirtuin 6: SIRT6; NAD-dependent protein deacetylase sirtuin 7: SIRT7.
  NAD+ <=> NADP+. NADPH + NAD+ + H+ <=> NADP+ + NADH + H+ (R13176, EC 7.1.1.1). Catalysed by proton-translocating NAD(P)+ transhydrogenase: NNT (105107133).
  Nicotinamide D-ribonucleotide <=> Nicotinamide. Nicotinamide D-ribonucleotide + Diphosphate <=> Nicotinamide + 5-Phospho-alpha-D-ribose 1-diphosphate (R01271, EC 2.4.2.12). Catalysed by nicotinamide phosphoribosyltransferase: NAMPT (105093030).
  Nicotinamide D-ribonucleotide => Nicotinamide-beta-riboside. Nicotinamide D-ribonucleotide + H2O <=> Nicotinamide-beta-riboside + Orthophosphate (R02323, EC 3.1.3.5). Catalysed by 5'-nucleotidase: NT5C1A, NT5C1B, NT5C2, NT5M, NT5C, NT5DC4; 5'-nucleotidase: NT5E.
  Nicotinamide-beta-riboside <=> Nicotinamide. Nicotinamide-beta-riboside + Orthophosphate <=> Nicotinamide + alpha-D-Ribose 1-phosphate (R02294, EC 2.4.2.1). Catalysed by purine-nucleoside phosphorylase: PNP.
  Nicotinamide-beta-riboside => Nicotinamide D-ribonucleotide. ATP + Nicotinamide-beta-riboside <=> ADP + Nicotinamide D-ribonucleotide (R02324, EC 2.7.1.22). Catalysed by nicotinamide/nicotinate riboside kinase: NMRK1, NMRK2.

Compounds on the reference map, across all species
NAD+; NADP+; Pyruvate; Succinate; L-Aspartate; Glycerone phosphate; Fumarate; Nicotinamide; Propanoate; Succinate semialdehyde; Nicotinate; 4-Aminobutanoate; Nicotinamide D-ribonucleotide; Nicotine; Deamino-NAD+; 2,3-Dimethylmaleate; 6-Hydroxynicotinate; (S)-6-Hydroxynicotine; 2,5-Dihydroxypyridine; Nicotinate D-ribonucleotide; 6-Hydroxypseudooxynicotine; Maleic acid; Maleamate; Methylitaconate; 1-Methylnicotinamide; 2-Methyleneglutarate; (R)-6-Hydroxynicotine; 2,6-Dihydroxypyridine; Nicotinamide-beta-riboside; 2,3,6-Trihydroxypyridine; (2R,3S)-2,3-Dimethylmalate; Quinolinate; 6-Oxo-1,4,5,6-tetrahydronicotinate; Nicotinurate; Iminoaspartate; Nicotinate D-ribonucleoside; N1-Methyl-2-pyridone-5-carboxamide; N1-Methyl-4-pyridone-5-carboxamide; 1-Methylpyrrolinium; 2,6-Dihydroxynicotinate; 2,6-Dihydroxypseudooxynicotine; 4-Methylaminobutyrate; 2,6-Dihydroxy-N-methylmyosmine; Blue pigment; 2-Formylglutarate; (R)-Nicotine; (S)-2-(Hydroxymethyl)glutarate; N-Formylmaleamic acid; 4-Oxo-1-(3-pyridyl)-1-butanone; 3-Succinoylpyridine; 6-Hydroxy-3-succinoylpyridine; Pseudooxynicotine; 3,3'-Bipyridine-2,2',5,5',6,6'-hexol; 5-(N-Methyl-4,5-dihydro-1H-pyrrol-2-yl)pyridin-2-ol; N-Methylmyosmine

The pathway described above: Nicotinate and nicotinamide metabolism - Camelus dromedarius (Arabian camel)
KEGG pathway cdk00760
Class: Metabolism > Metabolism of cofactors and vitamins

Modules complete in this genome
  NAD biosynthesis, tryptophan => quinolinate => NAD (M00912)

Related pathways
  Citrate cycle (TCA cycle); Alanine, aspartate and glutamate metabolism; Tryptophan metabolism; Pyruvate metabolism
